3-deoxy-D-manno-octulosonate biosynthesis in Arenimonas caeni

Class: Carbohydrate biosynthesis. Proteins placed by automatic annotation (unreviewed entries).

Sub-pathway: 3-deoxy-D-manno-octulosonate from D-ribulose 5-phosphate
Step 2 of 3: 3-deoxy-8-phosphooctulonate synthase (EC 2.5.1.55). Genes: kdsA (C6N40_00705, A0A2P6MCI2)
  D-arabinose 5-phosphate + phosphoenolpyruvate + H2O = 3-deoxy-alpha-D-manno-2-octulosonate-8-phosphate + phosphate [RHEA:14053]
